Organism: Sequoiadendron giganteum
Source: MapMan bin assignment (PLAZA 5.0)

Genes assigned to this bin (2):
- SEGI_04447
- SEGI_34975

MapMan bin: Redox homeostasis > glutathione-based redox regulation > glutathione degradation > gamma-glutamyl cyclotransferase
Identifier: 10.3.2.1
Parent bin: Redox homeostasis > glutathione-based redox regulation > glutathione degradation
